# Tooth Loss

Organism: Mus musculus
Source: Rat Genome Database disease ontology annotations
Evidence codes: ISO sequence orthology

The failure to retain teeth as a result of disease or injury.

Genes annotated directly (1):
- Fermt1 (fermitin family member 1): ISO from ClinVar PMID:14962093

Identifier: DOID:9003228
Parent terms: is a tooth disease; is a periodontal disease
